AMP biosynthesis via salvage pathway in Hungatella hathewayi WAL-18680

Class: Purine metabolism. Proteins placed by automatic annotation (unreviewed entries).

Sub-pathway: AMP from ADP
Step 1 of 1: adenylate kinase (EC 2.7.4.3). Genes: adk (HMPREF9473_04229, G5IL51)
  AMP + ATP = 2 ADP [RHEA:12973]

Sub-pathway: AMP from adenine
Step 1 of 1: adenine phosphoribosyltransferase (EC 2.4.2.7). Genes: apt (HMPREF9473_04924, G5IN46)
  AMP + diphosphate = 5-phospho-alpha-D-ribose 1-diphosphate + adenine [RHEA:16609]
